Vesicle trafficking > ER export trafficking > Coat protein II (COPII) coatomer machinery > coat protein complex
Triticum turgidum, MapMan bin assignment (PLAZA 5.0)

Identifier: 22.1.1.1
Parent bin: Vesicle trafficking > ER export trafficking > Coat protein II (COPII) coatomer machinery
Child terms with annotated genes: Vesicle trafficking > ER export trafficking > Coat protein II (COPII) coatomer machinery > coat protein complex > scaffolding component Sec13 (5); Vesicle trafficking > ER export trafficking > Coat protein II (COPII) coatomer machinery > coat protein complex > scaffolding component Sec31 (2); Vesicle trafficking > ER export trafficking > Coat protein II (COPII) coatomer machinery > coat protein complex > Sec23/24 cargo adaptor subcomplex (15)

Vesicle trafficking > ER export trafficking > Coat protein II (COPII) coatomer machinery > coat protein complex > scaffolding component Sec13 (5):
TRITD1Av1G010310, TRITD1Bv1G014040, TRITD2Av1G268140, TRITD2Bv1G231860, TRITD5Av1G235100

Vesicle trafficking > ER export trafficking > Coat protein II (COPII) coatomer machinery > coat protein complex > scaffolding component Sec31 (2):
TRITD2Av1G037590, TRITD2Bv1G050400

Vesicle trafficking > ER export trafficking > Coat protein II (COPII) coatomer machinery > coat protein complex > Sec23/24 cargo adaptor subcomplex (15):
TRITD2Av1G002920, TRITD2Bv1G003390, TRITD4Av1G094610, TRITD4Av1G157260, TRITD4Av1G174030, TRITD4Bv1G029560, TRITD4Bv1G040530, TRITD4Bv1G082360, TRITD5Av1G066470, TRITD5Av1G150050, TRITD5Av1G201920, TRITD5Bv1G059130, TRITD5Bv1G139000, TRITD5Bv1G197010, TRITD6Bv1G164140
